Carbohydrate-active enzymes of one genome, by CAZy family (locus or protein name [GenBank protein]).
Glycoside Hydrolases (GH) in 43 proteins; GlycosylTransferases (GT) in 49 proteins; Polysaccharide Lyases (PL) in 2 proteins; Carbohydrate Esterases (CE) in 6 proteins; Carbohydrate-Binding Modules (CBM) in 9 proteins

GH1 (3): EUJ32_15885 [QAY40581.1]; EUJ32_20875 [QAY41494.1]; EUJ32_08530 [QAY39238.1]
GH2 (3): EUJ32_02305 [QAY38123.1]; EUJ32_08810 [QAY39289.1]; EUJ32_17470 (EbgA) [QAY40856.1]
GH3 (2): EUJ32_12230 (BglX) [QAY39902.1]; EUJ32_06365 (NagZ) [QAY38851.1]
GH4 (2): EUJ32_09410 [QAY39399.1]; EUJ32_23185 [QAY41911.1]
GH8 (1): EUJ32_19785 (BcsZ) [QAY41291.1]
GH13 (4): EUJ32_20010 [QAY41331.1]; EUJ32_07660 [QAY39087.1]; EUJ32_10680 [QAY39632.1]; EUJ32_23820 (TreC) [QAY42028.1]
GH23 (4): EUJ32_16215 (MltC) [QAY42320.1]; EUJ32_00140 [QAY37751.1]; EUJ32_14275 (MltF) [QAY40288.1]; EUJ32_07000 (EmtA) [QAY38972.1]
GH23+CBM50+CBM50 (1): EUJ32_01290 [QAY37963.1]
GH24 (2): EUJ32_10255 [QAY42275.1]; EUJ32_06635 [QAY38904.1]
GH25 (1): EUJ32_12080 [QAY39874.1]
GH31 (1): EUJ32_20450 (YicI) [QAY41417.1]
GH33 (1): EUJ32_03705 [QAY38382.1]
GH36 (1): EUJ32_05405 [QAY38691.1]
GH37 (2): EUJ32_19725 (TreF) [QAY41280.1]; EUJ32_07050 [QAY38981.1]
GH63 (1): EUJ32_17490 [QAY40860.1]
GH65 (1): EUJ32_07695 [QAY39094.1]
GH73 (1): EUJ32_06235 (FlgJ) [QAY38825.1]
GH77 (1): EUJ32_19110 [QAY41166.1]
GH102 (1): EUJ32_15400 [QAY40491.1]
GH103 (1): EUJ32_14835 [QAY40382.1]
GH186 (2): EUJ32_06075 [QAY42235.1]; EUJ32_08005 [QAY39146.1]
GHnc (2): EUJ32_20005 [QAY41330.1]; EUJ32_06315 (YceG) [QAY38841.1]
GT1 (1): EUJ32_05805 [QAY38754.1]
GT2 (15): EUJ32_11770 [QAY39817.1]; EUJ32_20220 [QAY41373.1]; EUJ32_11355 [QAY39750.1]; EUJ32_05340 (PgaC) [QAY38681.1]; EUJ32_24275 (fragment) [QAY42104.1]; EUJ32_05485 [QAY38702.1]; EUJ32_20255 [QAY41380.1]; EUJ32_19795 [QAY41293.1]; EUJ32_11850 (WcaE) [QAY39831.1]; EUJ32_16750 [QAY40722.1]; EUJ32_24270 (fragment) [QAY42103.1]; EUJ32_06080 (MdoH) [QAY38795.1]; EUJ32_02350 [QAY38130.1]; EUJ32_12935 [QAY40033.1]; EUJ32_11870 (WcaA) [QAY39835.1]
GT4 (6): EUJ32_11825 (WcaI) [QAY39827.1]; EUJ32_20285 [QAY41386.1]; EUJ32_11765 [QAY39816.1]; EUJ32_11860 (WcaC) [QAY39833.1]; EUJ32_11795 (WcaL) [QAY39821.1]; EUJ32_11750 [QAY39813.1]
GT5 (1): EUJ32_19215 (GlgA) [QAY41187.1]
GT8 (3): EUJ32_20260 [QAY41381.1]; EUJ32_20275 [QAY41384.1]; EUJ32_20270 [QAY41383.1]
GT9 (3): EUJ32_20240 (RfaF) [QAY41377.1]; EUJ32_20290 (RfaQ) [QAY41387.1]; EUJ32_20245 (RfaC) [QAY41378.1]
GT19 (1): EUJ32_01135 [QAY37939.1]
GT20 (1): EUJ32_10515 [QAY39605.1]
GT26 (1): EUJ32_21240 [QAY41558.1]
GT28 (1): EUJ32_00650 (MurG) [QAY37845.1]
GT30 (1): EUJ32_20295 [QAY41388.1]
GT35 (2): EUJ32_19115 [QAY41167.1]; EUJ32_19210 [QAY41186.1]
GT45 (1): EUJ32_16765 [QAY40723.1]
GT51 (4): EUJ32_00975 [QAY37908.1]; EUJ32_19000 [QAY41146.1]; EUJ32_18090 [QAY40974.1]; EUJ32_14105 [QAY40255.1]
GT56 (1): EUJ32_21230 (RffT) [QAY41556.1]
GT83 (1): EUJ32_12950 [QAY40036.1]
GT107+GT107 (1): EUJ32_16735 [QAY40719.1]
GT119 (2): EUJ32_00645 (FtsW) [QAY37844.1]; EUJ32_03515 (RodA) [QAY38352.1]
GT120 (1): EUJ32_21235 [QAY41557.1]
GT121 (1): EUJ32_20250 [QAY41379.1]
GTnc (1): EUJ32_11760 [QAY39815.1]
PL9 (1): EUJ32_01630 [QAY38013.1]
PL22 (1): EUJ32_01610 [QAY38010.1]
CE4+GH153 (1): EUJ32_05345 (PgaB) [QAY38682.1]
CE8 (1): EUJ32_04155 [QAY38457.1]
CE9 (2): EUJ32_03680 [QAY38377.1]; EUJ32_17745 (NagA) [QAY40908.1]
CE11 (1): EUJ32_00680 [QAY37851.1]
CEnc (1): EUJ32_24395 [QAY42127.1]
CBM5+CBM5+CBM5+CBM5+CBM5+GH18 (1): EUJ32_18735 [QAY41094.1]
CBM34+GH13 (1): EUJ32_02530 [QAY38163.1]
CBM48+GH13 (2): EUJ32_19225 (GlgX) [QAY41189.1]; EUJ32_19230 (GlgB) [QAY41190.1]
CBM50 (4): EUJ32_15700 [QAY40545.1]; EUJ32_15070 (NlpD) [QAY40428.1]; EUJ32_14635 (LysM) [QAY40349.1]; EUJ32_10035 (MepM) [QAY39515.1]

Together, these records describe Escherichia coli NissleGFP_pZE21.